One subsystem of EMBL GEMs Bacillus plakortidis DSM 19153, a genome-scale metabolic model of Bacillus plakortidis DSM 19153: 3 reactions and 9 genes.
The model file names no subsystems; reactions are grouped by the subsystem or pathway that their identifiers have in BiGG, VMH, KEGG or MetaCyc, so a group may be only a fragment of its pathway.

reaction | equation | compartment | EC | gene rule | PMID
Acyl-CoA dehydrogenase (butanoyl-CoA) | Crotonoyl-CoA + H+ + NADH => Butanoyl-CoA + NAD+ | cytosol | 1.3.99.2 | WP_038479333.1 or WP_038482506.1 or WP_051667279.1 or WP_055735448.1 or WP_055737332.1 | -
Acyl-CoA dehydrogenase (hexanoyl-CoA) | H+ + Trans-Hex-2-enoyl-CoA + NADH => Hexanoyl-CoA (n-C6:0CoA) + NAD+ | cytosol | 1.3.1.44 | WP_051667279.1 or WP_055735448.1 | -
Fatty acid  CoA ligase  tetradecanoate | ATP + CoA + Tetradecanoate (n-C14:0) => AMP + Diphosphate + Tetradecanoyl-CoA (n-C14:0CoA) | cytosol | - | WP_055735955.1 or WP_055736250.1 or WP_078440006.1 or WP_078440244.1 | -

Genes: WP_038479333.1, WP_038482506.1, WP_051667279.1, WP_055735448.1, WP_055737332.1, WP_055735955.1, WP_055736250.1, WP_078440006.1, WP_078440244.1

Subsystem: Fatty Acid Degradation